Pathway: Selenocompound metabolism - Methanohalophilus halophilus
KEGG pathway mhaz00450
Organism: Methanohalophilus halophilus (Prokaryotes > Archaea > Methanobacteriota > Methanohalophilus)
Projected from a reference pathway through KEGG orthologs, so not all of it need apply to this organism.
Class: Metabolism > Metabolism of other amino acids

[Reactions]
  L-Selenocysteine => L-Alanine + Hydrogen selenide. L-Selenocysteine + Reduced acceptor <=> Hydrogen selenide + L-Alanine + Acceptor (R03599, EC 4.4.1.16). Catalysed by cysteine desulfurase / selenocysteine lyase: BHR79_04940, BHR79_02190.
  Selenohomocysteine => L-Selenomethionine. Selenohomocysteine + 5-Methyltetrahydropteroyltri-L-glutamate <=> L-Selenomethionine + Tetrahydropteroyltri-L-glutamate (R09365, EC 2.1.1.14). Catalysed by 5-methyltetrahydropteroyltriglutamate--homocysteine methyltransferase: BHR79_03420.
  L-Selenomethionine => Selenomethionyl-tRNA(Met). ATP + L-Selenomethionine + tRNA(Met) <=> AMP + Diphosphate + Selenomethionyl-tRNA(Met) (R04773, EC 6.1.1.10). Catalysed by methionyl-tRNA synthetase: BHR79_02635.
  Selenite => Hydrogen selenide. Hydrogen selenide + 3 NADP+ + 3 H2O <=> Selenite + 3 NADPH + 5 H+ (R03596, EC 1.8.1.9). Catalysed by thioredoxin reductase (NADPH): BHR79_07545.
  Methylselenic acid => Methaneselenol. 2 NADPH + 2 H+ + Methylselenic acid <=> 2 NADP+ + 2 H2O + Methaneselenol (R09372, EC 1.8.1.9). Catalysed by thioredoxin reductase (NADPH): BHR79_07545.
